CDP-diacylglycerol biosynthesis in Nicator chloris

Class: Phospholipid metabolism. Proteins placed by automatic annotation (unreviewed entries).

Sub-pathway: CDP-diacylglycerol from sn-glycerol 3-phosphate
Step 3 of 3: phosphatidate cytidylyltransferase (EC 2.7.7.41). Genes: Cds2 (NICCHL_R10701, A0A852HZ58)
  a 1,2-diacyl-sn-glycero-3-phosphate + CTP + H(+) = a CDP-1,2-diacyl-sn-glycerol + diphosphate [RHEA:16229]
  1,2-di-(5Z,8Z,11Z,14Z)-eicosatetraenoyl-sn-glycero-3-phosphate + CTP + H(+) = 1,2-di-(5Z,8Z,11Z,14Z-eicosatetraenoyl)-sn-glycero-3-cytidine-5'-diphosphate + diphosphate [RHEA:45656]
  1-octadecanoyl-2-(4Z,7Z,10Z,13Z,16Z,19Z-docosahexaenoyl)-sn-glycero-3-phosphate + CTP + H(+) = 1-octadecanoyl-2-(4Z,7Z,10Z,13Z,16Z,19Z-docosahexaenoyl)-sn-glycero-3-cytidine-5'-diphosphate + diphosphate [RHEA:45668]
  1-octadecanoyl-2-(9Z,12Z-octadecadienoyl)-sn-glycero-3-phosphate + CTP + H(+) = 1-octadecanoyl-2-(9Z,12Z-octadecadienoyl)-sn-glycero-3-cytidine-5'-diphosphate + diphosphate [RHEA:45660]
  1-octadecanoyl-2-(5Z,8Z,11Z,14Z-eicosatetraenoyl)-sn-glycero-3-phosphate + CTP + H(+) = 1-octadecanoyl-2-(5Z,8Z,11Z,14Z-eicosatetraenoyl)-sn-glycero-3-cytidine-5'-diphosphate + diphosphate [RHEA:45648]
  1-octadecanoyl-2-(9Z-octadecenoyl)-sn-glycero-3-phosphate + CTP + H(+) = 1-octadecanoyl-2-(9Z-octadecenoyl)-sn-glycero-3-cytidine-5'-diphosphate + diphosphate [RHEA:45664]
  1,2-di-(9Z,12Z-octadecadienoyl)-sn-glycero-3-phosphate + CTP + H(+) = 1,2-di-(9Z,12Z-octadecadienoyl)-sn-glycero-3-cytidine-5'-diphosphate + diphosphate [RHEA:45672]
  1,2-di-(9Z-octadecenoyl)-sn-glycero-3-phosphate + CTP + H(+) = 1,2-di-(9Z-octadecenoyl)-sn-glycero-3-cytidine-5'-diphosphate + diphosphate [RHEA:45676]
  1-hexadecanoyl-2-(5Z,8Z,11Z,14Z-eicosatetraenoyl)-sn-glycero-3-phosphate + CTP + H(+) = 1-hexadecanoyl-2-(5Z,8Z,11Z,14Z-eicosatetraenoyl)-sn-glycero-3-cytidine-5'-diphosphate + diphosphate [RHEA:45652]
Step 3 of 3: phosphatidate cytidylyltransferase (EC 2.7.7.41). Genes: Cds1 (NICCHL_R06713, A0A852I676)
  a 1,2-diacyl-sn-glycero-3-phosphate + CTP + H(+) = a CDP-1,2-diacyl-sn-glycerol + diphosphate [RHEA:16229]
  1-octadecanoyl-2-(4Z,7Z,10Z,13Z,16Z,19Z-docosahexaenoyl)-sn-glycero-3-phosphate + CTP + H(+) = 1-octadecanoyl-2-(4Z,7Z,10Z,13Z,16Z,19Z-docosahexaenoyl)-sn-glycero-3-cytidine-5'-diphosphate + diphosphate [RHEA:45668]
  1,2-di-(5Z,8Z,11Z,14Z)-eicosatetraenoyl-sn-glycero-3-phosphate + CTP + H(+) = 1,2-di-(5Z,8Z,11Z,14Z-eicosatetraenoyl)-sn-glycero-3-cytidine-5'-diphosphate + diphosphate [RHEA:45656]
  1,2-di-(9Z-octadecenoyl)-sn-glycero-3-phosphate + CTP + H(+) = 1,2-di-(9Z-octadecenoyl)-sn-glycero-3-cytidine-5'-diphosphate + diphosphate [RHEA:45676]
  1-hexadecanoyl-2-(5Z,8Z,11Z,14Z-eicosatetraenoyl)-sn-glycero-3-phosphate + CTP + H(+) = 1-hexadecanoyl-2-(5Z,8Z,11Z,14Z-eicosatetraenoyl)-sn-glycero-3-cytidine-5'-diphosphate + diphosphate [RHEA:45652]
  1-octadecanoyl-2-(9Z-octadecenoyl)-sn-glycero-3-phosphate + CTP + H(+) = 1-octadecanoyl-2-(9Z-octadecenoyl)-sn-glycero-3-cytidine-5'-diphosphate + diphosphate [RHEA:45664]
  1-octadecanoyl-2-(9Z,12Z-octadecadienoyl)-sn-glycero-3-phosphate + CTP + H(+) = 1-octadecanoyl-2-(9Z,12Z-octadecadienoyl)-sn-glycero-3-cytidine-5'-diphosphate + diphosphate [RHEA:45660]
  1,2-di-(9Z,12Z-octadecadienoyl)-sn-glycero-3-phosphate + CTP + H(+) = 1,2-di-(9Z,12Z-octadecadienoyl)-sn-glycero-3-cytidine-5'-diphosphate + diphosphate [RHEA:45672]
  1-octadecanoyl-2-(5Z,8Z,11Z,14Z-eicosatetraenoyl)-sn-glycero-3-phosphate + CTP + H(+) = 1-octadecanoyl-2-(5Z,8Z,11Z,14Z-eicosatetraenoyl)-sn-glycero-3-cytidine-5'-diphosphate + diphosphate [RHEA:45648]

Not placed at a step:
Other members. Genes: Tamm41 (NICCHL_R10832, A0A852I609)
